Organism: Oryza nivara
Source: PlantRegMap
Method: promoter scan with the factor's binding motif, no further support

Genes with the motif in their promoter (262):
EPlONIG00000000295 EPlONIG00000000356 EPlONIG00000000410 EPlONIG00000000447 EPlONIG00000000564 EPlONIG00000000954 EPlONIG00000001386 EPlONIG00000001710 EPlONIG00000001754 EPlONIG00000001805 ONIVA01G02280 ONIVA01G03190 ONIVA01G03360 ONIVA01G03690 ONIVA01G07600 ONIVA01G08550 ONIVA01G08780 ONIVA01G08810 ONIVA01G09630 ONIVA01G10220 ONIVA01G11070 ONIVA01G11130 ONIVA01G11690 ONIVA01G17240 ONIVA01G18220
ONIVA01G20910 ONIVA01G20960 ONIVA01G21550 ONIVA01G23910 ONIVA01G24000 ONIVA01G26790 ONIVA01G30710 ONIVA01G35410 ONIVA01G36020 ONIVA01G36140 ONIVA01G36310 ONIVA01G36730 ONIVA01G38810 ONIVA01G42850 ONIVA01G44970 ONIVA01G47480 ONIVA01G47670 ONIVA01G47810 ONIVA01G49420 ONIVA01G49520 ONIVA01G50190 ONIVA01G51700 ONIVA01G51820 ONIVA02G00380 ONIVA02G00740
ONIVA02G01870 ONIVA02G07390 ONIVA02G09050 ONIVA02G10410 ONIVA02G10640 ONIVA02G10670 ONIVA02G13580 ONIVA02G13770 ONIVA02G19180 ONIVA02G20030 ONIVA02G28220 ONIVA02G29380 ONIVA02G31820 ONIVA02G33290 ONIVA02G34170 ONIVA02G35570 ONIVA02G36000 ONIVA02G38370 ONIVA02G40780 ONIVA03G01650 ONIVA03G01860 ONIVA03G04370 ONIVA03G04810 ONIVA03G06160 ONIVA03G09450
ONIVA03G10590 ONIVA03G11270 ONIVA03G11330 ONIVA03G11810 ONIVA03G15370 ONIVA03G15490 ONIVA03G17800 ONIVA03G20480 ONIVA03G25100 ONIVA03G25440 ONIVA03G28660 ONIVA03G31200 ONIVA03G31210 ONIVA03G31310 ONIVA03G33590 ONIVA03G34570 ONIVA03G34760 ONIVA03G36370 ONIVA03G38600 ONIVA03G43540 ONIVA04G01070 ONIVA04G01230 ONIVA04G02320 ONIVA04G03040 ONIVA04G06370
ONIVA04G07110 ONIVA04G07460 ONIVA04G08980 ONIVA04G11990 ONIVA04G12070 ONIVA04G15070 ONIVA04G16140 ONIVA04G16340 ONIVA04G16520 ONIVA04G17410 ONIVA04G18670 ONIVA04G24870 ONIVA04G25920 ONIVA04G30050 ONIVA05G04650 ONIVA05G05010 ONIVA05G09090 ONIVA05G09130 ONIVA05G11810 ONIVA05G15060 ONIVA05G18990 ONIVA05G19580 ONIVA05G22410 ONIVA05G23740 ONIVA06G00690
ONIVA06G02470 ONIVA06G03860 ONIVA06G05420 ONIVA06G05700 ONIVA06G05850 ONIVA06G10110 ONIVA06G10250 ONIVA06G10490 ONIVA06G11220 ONIVA06G12110 ONIVA06G12170 ONIVA06G13230 ONIVA06G13530 ONIVA06G13620 ONIVA06G14650 ONIVA06G17420 ONIVA06G18310 ONIVA06G18560 ONIVA06G19050 ONIVA06G19270 ONIVA06G19780 ONIVA06G20440 ONIVA06G21040 ONIVA06G24080 ONIVA06G27000
ONIVA06G29470 ONIVA06G30120 ONIVA07G00520 ONIVA07G01750 ONIVA07G01790 ONIVA07G02560 ONIVA07G07780 ONIVA07G09210 ONIVA07G09300 ONIVA07G10850 ONIVA07G11280 ONIVA07G11310 ONIVA07G12010 ONIVA07G13070 ONIVA07G13450 ONIVA07G15030 ONIVA07G18440 ONIVA07G19580 ONIVA07G20590 ONIVA07G21890 ONIVA07G23110 ONIVA07G23590 ONIVA07G24640 ONIVA07G25040 ONIVA07G26410
ONIVA08G02010 ONIVA08G05950 ONIVA08G05970 ONIVA08G06420 ONIVA08G08150 ONIVA08G11340 ONIVA08G14850 ONIVA08G17350 ONIVA08G17520 ONIVA08G20710 ONIVA08G22190 ONIVA08G22890 ONIVA08G25530 ONIVA09G00080 ONIVA09G00510 ONIVA09G00870 ONIVA09G04020 ONIVA09G04030 ONIVA09G06650 ONIVA09G06800 ONIVA09G12070 ONIVA09G12150 ONIVA09G13740 ONIVA09G14230 ONIVA09G15590
ONIVA09G17480 ONIVA09G18000 ONIVA10G00630 ONIVA10G01620 ONIVA10G01960 ONIVA10G03350 ONIVA10G03580 ONIVA10G05260 ONIVA10G05450 ONIVA10G05750 ONIVA10G06960 ONIVA10G07610 ONIVA10G09530 ONIVA10G09870 ONIVA10G13270 ONIVA10G14000 ONIVA10G14260 ONIVA10G15400 ONIVA10G15940 ONIVA10G16270 ONIVA10G18360 ONIVA10G18810 ONIVA10G20920 ONIVA10G21310 ONIVA11G00730
ONIVA11G01730 ONIVA11G06110 ONIVA11G06150 ONIVA11G06260 ONIVA11G06640 ONIVA11G09120 ONIVA11G10470 ONIVA11G13250 ONIVA11G14720 ONIVA11G15710 ONIVA11G19230 ONIVA11G19580 ONIVA11G20240 ONIVA11G20250 ONIVA11G20690 ONIVA11G21290 ONIVA11G21710 ONIVA11G21730 ONIVA11G22890 ONIVA12G00060 ONIVA12G00340 ONIVA12G00970 ONIVA12G01670 ONIVA12G01860 ONIVA12G03380
ONIVA12G04180 ONIVA12G05420 ONIVA12G05660 ONIVA12G06520 ONIVA12G08600 ONIVA12G09070 ONIVA12G11050 ONIVA12G11380 ONIVA12G12500 ONIVA12G13380 ONIVA12G13720 ONIVA12G16250

Regulon: ONIVA08G17420 targets
